A KEGG organism pathway
Organism: Thiothrix unzii (Prokaryotes > Bacteria > other Gammaproteobacteria > Thiothrix)
The steps and any description are KEGG's general ones. This genome's genes are matched to them by orthology.
Only part of this genome's gene assignments is listed here.

[Reactions]
* Hydrogen selenide => Selenophosphoric acid. ATP + Hydrogen selenide + H2O <=> AMP + Selenophosphoric acid + Orthophosphate (R03595, EC 2.7.9.3). Catalysed by selenide, water dikinase: selD (J9260_08605).
* Selenate => Adenylyl selenate. ATP + Selenate <=> Diphosphate + Adenylyl selenate (R04929, EC 2.7.7.4). Catalysed by sulfate adenylyltransferase: J9260_01835, sat (J9260_16715).
* Selenohomocysteine => L-Selenomethionine. Selenohomocysteine + 5-Methyltetrahydropteroyltri-L-glutamate <=> L-Selenomethionine + Tetrahydropteroyltri-L-glutamate (R09365, EC 2.1.1.13). Catalysed by 5-methyltetrahydrofolate--homocysteine methyltransferase: metH (J9260_08505).
* L-Selenomethionine => Methaneselenol. L-Selenomethionine + H2O <=> Methaneselenol + Ammonia + 2-Oxobutanoate (R04770, EC 4.4.1.11). Catalysed by methionine-gamma-lyase: J9260_01075.
* L-Selenomethionine => Selenomethionyl-tRNA(Met). ATP + L-Selenomethionine + tRNA(Met) <=> AMP + Diphosphate + Selenomethionyl-tRNA(Met) (R04773, EC 6.1.1.10). Catalysed by methionyl-tRNA synthetase: metG (J9260_10605).
* Selenite => Hydrogen selenide. Hydrogen selenide + 3 NADP+ + 3 H2O <=> Selenite + 3 NADPH + 5 H+ (R03596, EC 1.8.1.9). Catalysed by thioredoxin reductase (NADPH): trxB (J9260_04320).
* Methylselenic acid => Methaneselenol. 2 NADPH + 2 H+ + Methylselenic acid <=> 2 NADP+ + 2 H2O + Methaneselenol (R09372, EC 1.8.1.9). Catalysed by thioredoxin reductase (NADPH): trxB.

This pathway is Selenocompound metabolism - Thiothrix unzii.
KEGG pathway tun00450
Class: Metabolism > Metabolism of other amino acids
